Galactose metabolism in Gymnodraco acuticeps

Class: Carbohydrate metabolism. Proteins placed by automatic annotation (unreviewed entries).

Member: aldose 1-epimerase (EC 5.1.3.3). Genes: galm (A0A6P8VWX0)
  alpha-D-glucose = beta-D-glucose [RHEA:10264]
  alpha-D-galactose = beta-D-galactose [RHEA:28675]
Member: UDP-glucose--hexose-1-phosphate uridylyltransferase (EC 2.7.7.12). Genes: galt (A0A6P8VYY6)
  alpha-D-galactose 1-phosphate + UDP-alpha-D-glucose = alpha-D-glucose 1-phosphate + UDP-alpha-D-galactose [RHEA:13989]
Member: UDP-glucose 4-epimerase (EC 5.1.3.2); UDP-N-acetylglucosamine 4-epimerase (EC 5.1.3.7). Genes: gale (A0A6P8UKI2)
  UDP-alpha-D-glucose = UDP-alpha-D-galactose [RHEA:22168]
  UDP-N-acetyl-alpha-D-glucosamine = UDP-N-acetyl-alpha-D-galactosamine [RHEA:20517]
